EMBL GEMs Thermodesulfovibrio yellowstonii DSM 11347: Energy Metabolism
Organism: Thermodesulfovibrio yellowstonii DSM 11347
9 reactions and 8 genes.
The model file names no subsystems; reactions are grouped by the subsystem or pathway that their identifiers have in BiGG, VMH, KEGG or MetaCyc, so a group may be only a fragment of its pathway.

- 2 Fe3+ [extracellular space] + Ubiquinol [cytosol] -> 2 Fe2+ [extracellular space] + 2 H+ [extracellular space] + Ubiquinone [cytosol]. Quinon:iron(III) oxidoreductase, no gene assigned.
- 2 Flavodoxin reduced + H+ + NADH + 2 NADP+ <-> 2 Flavodoxin semi oxidized + NAD+ + 2 NADPH in the cytosol. Flavodoxin : nadp reductase, no gene assigned.
- FADH2 + 2 NAD+ + Ferredoxin (reduced form 4:2) <-> FAD + 2 NADH + Ferredoxin (oxidized form 4:2) in the cytosol. NAD:FAD oxidoreductase, encoded by (YP_002249379.1 and YP_002249380.1) or (YP_002249380.1 and YP_002249429.1) or (YP_002249429.1 and YP_002249430.1).
- 3 H+ [cytosol] + NADH [cytosol] + Ubiquinone [cytosol] -> NAD+ [cytosol] + 2 H+ [extracellular space] + Ubiquinol [cytosol]. NADH dehydrogenase, encoded by YP_002249518.1.
- 4 H+ [cytosol] + 0.5 O2 [cytosol] + 2 Ferrocytochrome C [cytosol] -> H2O [cytosol] + 2 H+ [periplasm] + 2 Ferricytochrome c [cytosol]. Cytochrome-c oxidase (2 protons translocated) periplasm (EC 1.9.3.1), no gene assigned.
- Ferrocytochrome c C42H53FeN8O6S2 + Ferricytochrome c <-> Ferricytochrome b + Ferrocytochrome C in the cytosol. Cytochrome b Cytochrome c electron transfer, encoded by YP_002249115.1.
- Menaquinol 8 [cytosol] + 2 Ferricytochrome b [cytosol] -> Menaquinone 8 [cytosol] + 2 H+ [periplasm] + 2 Ferrocytochrome c C42H53FeN8O6S2 [cytosol]. Cytochrome b Menaquinone oxidoreductase, encoded by YP_002248884.1.
- H+ [cytosol] + Ferricytochrome c [cytosol] + Periplasmic cytochromes c type - reduced [periplasm] -> H+ [periplasm] + Ferrocytochrome C [cytosol] + Periplasmic cytochromes c type oxidized [periplasm]. Periplasmic Cytochromes Intracellular cytochrome electron transfer (proton coupled, 1 H+ in), encoded by YP_002248883.1 and YP_002249115.1.
- Outer Membrane Cytochrome c type reduced 1(low potential) [extracellular space] + Periplasmic cytochromes c type oxidized [periplasm] -> Outer Membrane Cytochrome c type oxidized (low potential) [extracellular space] + Periplasmic cytochromes c type - reduced [periplasm]. Outer Membrane Cytochrome Periplasmic Cytochrome redox (electrons in), no gene assigned.